Nucleotide metabolism > pyrimidines > catabolism > pseudouridine catabolic pathway
Capsicum annuum, MapMan bin assignment (PLAZA 5.0)

Identifier: 6.2.4.7
Parent bin: Nucleotide metabolism > pyrimidines > catabolism
Child terms with annotated genes: Nucleotide metabolism > pyrimidines > catabolism > pseudouridine catabolic pathway > pseudouridine kinase (PUKI) (2); Nucleotide metabolism > pyrimidines > catabolism > pseudouridine catabolic pathway > pseudouridine monophosphate glycosylase (PUMY) (1)

Nucleotide metabolism > pyrimidines > catabolism > pseudouridine catabolic pathway > pseudouridine kinase (PUKI) (2):
CAN.G149.23, CAN.G322.116

Nucleotide metabolism > pyrimidines > catabolism > pseudouridine catabolic pathway > pseudouridine monophosphate glycosylase (PUMY) (1):
CAN.G1323.2
